Pyruvate fermentation in Aliirhizobium wenxiniae

Class: Fermentation. Proteins placed by automatic annotation (unreviewed entries).

Sub-pathway: formate from pyruvate
Step 1 of 1: formate C-acetyltransferase (EC 2.3.1.54). Genes: HNQ72_001577 (A0A7W9Y4G4)
  formate + acetyl-CoA = pyruvate + CoA [RHEA:11844]
